Lipid metabolism > lipid degradation > fatty acid degradation
Arabidopsis thaliana, MapMan bin assignment (PLAZA 5.0)

Identifier: 5.7.3
Parent bin: Lipid metabolism > lipid degradation
Child terms with annotated genes: Lipid metabolism > lipid degradation > fatty acid degradation > peroxisomal long-chain acyl-CoA synthetase (LACS6/7) (2); Lipid metabolism > lipid degradation > fatty acid degradation > core beta-oxidation (9); Lipid metabolism > lipid degradation > fatty acid degradation > alternative beta-oxidation (2); Lipid metabolism > lipid degradation > fatty acid degradation > alpha-oxidation (2); Lipid metabolism > lipid degradation > fatty acid degradation > auxiliary degradation activities (9); Lipid metabolism > lipid degradation > fatty acid degradation > glyoxylate cycle (11)

Lipid metabolism > lipid degradation > fatty acid degradation > peroxisomal long-chain acyl-CoA synthetase (LACS6/7) (2):
LACS6, LACS7

Lipid metabolism > lipid degradation > fatty acid degradation > core beta-oxidation (9):
- ACX2 (acyl-CoA oxidase 2)
- ACX3 (acyl-CoA oxidase 3)
- ACX4 (acyl-CoA oxidase 4)
- ACX6 (acyl-CoA oxidase 6)
- AIM1 (Enoyl-CoA hydratase/isomerase family)
- KAT5 (peroxisomal 3-keto-acyl-CoA thiolase 2)
- MFP2 (multifunctional protein 2)
- PKT3 (peroxisomal 3-ketoacyl-CoA thiolase 3)
- PKT4 (peroxisomal 3-ketoacyl-CoA thiolase 4)

Lipid metabolism > lipid degradation > fatty acid degradation > alternative beta-oxidation (2):
- ECH2 (enoyl-CoA hydratase 2)
- IBR3 (acyl-CoA dehydrogenase-like protein)

Lipid metabolism > lipid degradation > fatty acid degradation > alpha-oxidation (2):
- ALPHA DOX2 (alpha dioxygenase)
- DOX1 (Peroxidase superfamily protein)

Lipid metabolism > lipid degradation > fatty acid degradation > auxiliary degradation activities (9):
ECI1, IBR10, AT1G35290, DCI1, HCD1, SDRB, AT1G35250, AT1G68260, AT1G68280

Lipid metabolism > lipid degradation > fatty acid degradation > glyoxylate cycle (11):
- AAE7 (acyl-activating enzyme 7)
- CSY2 (citrate synthase 2)
- CSY1 (citrate synthase 1)
- ICL (isocitrate lyase)
- ACO2
- PMDH1 (peroxisomal NAD-malate dehydrogenase 1)
- PMDH2 (peroxisomal NAD-malate dehydrogenase 2)
- CSY3 (citrate synthase 3)
- ACO1
- MLS (malate synthase)
- ACO3 (aconitase 3)
